Protein neddylation in Cajanus cajan

Class: Protein modification. Proteins placed by automatic annotation (unreviewed entries).

Other members. Genes: KK1_004500 (A0A151STU2)
